Organism: Lacunisphaera limnophila. Proteins placed by automatic annotation (unreviewed entries).

Sub-pathway: sn-glycerol 3-phosphate from glycerol
Step 1 of 1: glycerol kinase (EC 2.7.1.30). Genes: glpK (Verru16b_01458, A0A1D8AU63)
  glycerol + ATP = sn-glycerol 3-phosphate + ADP + H(+) [RHEA:21644]

Pathway: glycerol degradation via glycerol kinase pathway (polyol metabolism) in Lacunisphaera limnophila.
